Organism: Manihot esculenta
Source: MapMan bin assignment (MapMan store resource 540)

Genes assigned to this bin (11):
- manes.s106600
- LOC110603627 (TOM1-like protein 9)
- LOC110630104 (TOM1-like protein 2)
- LOC110611255 (TOM1-like protein 9)
- LOC110620230 (TOM1-like protein 6)
- LOC110622053 (TOM1-like protein 6)
- manes.08g065400
- LOC110630035 (TOM1-like protein 5)
- manes.08g065500
- LOC110609189 (TOM1-like protein 4)
- LOC110622211 (TOM1-like protein 1)

MapMan bin: Vesicle trafficking > endocytic trafficking > ubiquitylated cargo adaptation > ubiquitin adaptor protein (TOL)
Identifier: 22.3.2.1
Parent bin: Vesicle trafficking > endocytic trafficking > ubiquitylated cargo adaptation
